Organism: Bacteroides fluxus YIT 12057. Proteins placed by automatic annotation (unreviewed entries).

Sub-pathway: FAD from FMN
Step 1 of 1: FAD synthase (EC 2.7.7.2); riboflavin kinase (EC 2.7.1.26). Genes: HMPREF9446_00331 (F3PNP2)
  FMN + ATP + H(+) = FAD + diphosphate [RHEA:17237]
  riboflavin + ATP = FMN + ADP + H(+) [RHEA:14357]

Pathway: FAD biosynthesis (cofactor biosynthesis) in Bacteroides fluxus YIT 12057.
